Biotin metabolism in Sulfolobus solfataricus P2
Subsystem of AGORA2 Sulfolobus solfataricus P2, a genome-scale metabolic model of Sulfolobus solfataricus P2, version 2.01. It holds 5 reactions and 4 genes.

- L-alanine + H+ + Pimeloyl-CoA <=> 8-Amino-7-oxononanoate + CO2 + CoA in the cytosol. 8-amino-7-oxononanoate synthase (EC 2.3.1.47), no gene assigned.
- 8-Amino-7-oxononanoate + S-Adenosyl-L-methionine <=> S-Adenosyl-4-methylthio-2-oxobutanoate + 7,8-Diaminononanoate in the cytosol. adenosylmethionine-8-amino-7-oxononanoate transaminase (EC 2.6.1.62), encoded by 273057.1.2940.peg.
- Biotinyl-5-AMP + Diphosphate => ATP + Biotin + H+ in the cytosol. biotin-[acetyl-CoA-carboxylase] ligase, irreversible (EC 6.2.1.11, 6.3.4.9, 6.3.4.10, 6.3.4.11, 6.3.4.15), encoded by g.637.peg.1455.
- Holocarboxylase (biotin covalent bound to Lys residue of apoC) + ATP + Bicarbonate => ADP + Carboxybiotin-carboxyl-carrier protein + H+ + phosphate in the cytosol. biotin-carboxyl-carrier-protein:carbon-dioxide ligase (ADP-forming), encoded by unknown gene and g.637.peg.1455 and unknown gene and g.637.peg.1904.
- Biocytin + H2O => Biotin + L-lysine in the cytosol. Biotinidase (Biotin) (EC 3.5.1.12), encoded by g.637.peg.2041.